One subsystem of Gut microbiome atlas model msp_0997, a genome-scale metabolic model of unclassified Prevotella (metagenomic species pangenome msp_0997): 46 reactions.
The model file names no subsystems; reactions are grouped by the subsystem or pathway that their identifiers have in BiGG, VMH, KEGG or MetaCyc, so a group may be only a fragment of its pathway.

reaction | equation | compartment | EC | gene rule | PMID
UDPglucose pyrophosphohydrolase | H2O + UDP-glucose -> Glucose-1-phosphate + UMP | cytosol | 3.6.1.8, 3.6.1.9, 3.6.1.45 | - | -
ATP:nucleoside-phosphate phosphotransferase | ATP + UMP <-> ADP + UDP | cytosol | 2.7.4.4, 2.7.4.14, 2.7.4.22, 2.7.4.- | - | -
Uridine 5'-monophosphate phosphohydrolase | H2O + UMP -> Phosphate + H+ + Uridine | cytosol | 3.1.3.5, 3.1.3.5 | - | -
ATP:uridine 5'-phosphotransferase | ATP + Uridine -> ADP + UMP | cytosol | 2.7.1.48 | - | -
Orotidine-5'-phosphate carboxy-lyase | H+ + Orotidylic acid <-> CO2 + UMP | cytosol | 4.1.1.23 | - | -
UTP:uridine 5'-phosphotransferase | UTP + Uridine -> UDP + UMP | cytosol | 2.7.1.48 | - | -
GTP:uridine 5'-phosphotransferase | GTP + Uridine -> GDP + UMP | cytosol | 2.7.1.48 | - | -
ITP:uridine 5'-phosphotransferase | ITP + Uridine -> IDP + UMP | cytosol | 2.7.1.48 | - | -
Uridine:orthophosphate ribosyltransferase | Phosphate + H+ + Uridine <-> Uracil + Ribose 1-phosphate | cytosol | 2.4.2.2, 2.4.2.3 | - | -
UMP:pyrophosphate phosphoribosyltransferase | Uracil + PRPP -> PPi + UMP | cytosol | 2.4.2.9 | - | -
deoxyuridine:orthophosphate 2-deoxy-D-ribosyltransferase | Phosphate + H+ + Deoxyuridine <-> Uracil + deoxyribose-1-phosphate | cytosol | 2.4.2.1, 2.4.2.4, 2.4.2.23, 2.4.2.2 | - | -
dGTP:uridine 5'-phosphotransferase | dGTP + Uridine -> UMP + dGDP | cytosol | 2.7.1.48 | - | -
dUTP:uridine 5'-phosphotransferase | Uridine + dUTP -> UMP + dUDP | cytosol | 2.7.1.48 | - | -
ATP:dTMP phosphotransferase | ATP + dUMP <-> ADP + dUDP | cytosol | 2.7.4.4, 2.7.4.9 | - | -
Cytidine-5'-monophosphate phosphoribo(deoxyribo)hydrolase | H2O + CMP <-> ribose-5-phosphate + Cytosine | cytosol | 3.2.2.10 | - | -
Cytidine-5'-monophosphate phosphohydrolase | H2O + CMP -> Phosphate + H+ + Cytidine | cytosol | 3.1.3.5, 3.1.3.5 | - | -
ATP:cytidine 5'-phosphotransferase | ATP + Cytidine -> ADP + CMP | cytosol | 2.7.1.48 | - | -
UTP:cytidine 5'-phosphotransferase | UTP + Cytidine -> UDP + CMP | cytosol | 2.7.1.48 | - | -
GTP:cytidine 5'-phosphotransferase | GTP + Cytidine -> GDP + CMP | cytosol | 2.7.1.48 | - | -
ITP:cytidine 5'-phosphotransferase | ITP + Cytidine -> CMP + IDP | cytosol | 2.7.1.48 | - | -
Cytidine aminohydrolase | H2O + H+ + Cytidine -> NH3 + Uridine | cytosol | 3.5.4.5 | - | -
dGTP:cytidine 5'-phosphotransferase | dGTP + Cytidine -> CMP + dGDP | cytosol | 2.7.1.48 | - | -
dUTP:cytidine 5'-phosphotransferase | dUTP + Cytidine -> CMP + dUDP | cytosol | 2.7.1.48 | - | -
ATP:CMP phosphotransferase | ATP + CMP <-> ADP + CDP | cytosol | 2.7.4.14 | - | -
UTP:ammonia ligase(ADP-forming) | ATP + NH3 + UTP <-> ADP + Phosphate + CTP + 2 H+ | cytosol | 6.3.4.2 | - | -
CTP pyrophosphohydrolase | H2O + CTP -> PPi + CMP | cytosol | 3.6.1.8 | - | -
UTP:ammonia ligase(ADP-forming) | H2O + ATP + L-Glutamine + UTP -> ADP + Phosphate + L-Glutamate + CTP + 2 H+ | cytosol | 6.3.4.2 | - | -
Carbon-dioxide:L-glutamine amido-ligase (ADP-forming, | H2O + 2 ATP + L-Glutamine + H2CO3 -> 2 ADP + Phosphate + L-Glutamate + H+ + Carbamoylphosphate | cytosol | 6.3.5.5 | - | -
Carbamoyl-phosphate:L-aspartate carbamoyltransferase | L-Aspartate + Carbamoylphosphate -> Phosphate + 2 H+ + N-Carbamoyl-L-aspartate | cytosol | 2.1.3.2 | - | -
(S)-Dihydroorotate amidohydrolase | H2O + S-Dihydroorotate <-> H+ + N-Carbamoyl-L-aspartate | cytosol | 3.5.2.3 | - | -
Uridine triphosphate pyrophosphohydrolase | H2O + UTP -> PPi + UMP | cytosol | 3.6.1.8, 3.6.1.19 | - | -
ATP:dTMP phosphotransferase | ATP + dTMP <-> ADP + dTDP | cytosol | 2.7.4.12, 2.7.4.9 | - | -
Deoxycytidine aminohydrolase | H2O + H+ + Deoxycytidine -> NH3 + Deoxyuridine | cytosol | 3.5.4.14, 3.5.4.5 | - | -
ATP:deoxyuridine 5'-phosphotransferase | ATP + Deoxyuridine -> ADP + dUMP | cytosol | 2.7.1.21 | - | -
5'-nucleotidase (dUMP) | H2O + dUMP -> Phosphate + H+ + Deoxyuridine | cytosol | 3.1.3.5, 3.1.3.5 | - | -
2',3'-Cyclic UMP 3'-nucleotidohydrolase | H2O + 2',3'-Cyclic UMP -> 3'-UMP | cytosol | 3.1.4.16 | - | -
Uridine 3'-monophosphate phosphohydrolase | H2O + 3'-UMP -> Phosphate + H+ + Uridine | cytosol | 3.1.3.6 | - | -
2',3'-Cyclic CMP 3'-nucleotidohydrolase | H2O + 2',3'-Cyclic CMP -> 3'-CMP | cytosol | 3.1.4.16 | - | -
Cytidine 3'-phosphate phosphohydrolase | H2O + 3'-CMP -> Phosphate + H+ + Cytidine | cytosol | 3.1.3.6 | - | -
Ribonucleotide reductase: UTP | UTP + trdrd -> H2O + dUTP + trdox | cytosol | 1.17.4.2 | - | -
dUTP nucleotidohydrolase | H2O + dUTP -> PPi + dUMP | cytosol | 3.6.1.19, 3.6.1.23 | - | -
TRDR | NADP + trdrd -> NADPH + H+ + trdox | cytosol | 1.6.4.5, 1.8.1.9 | - | -
2'-Deoxyuridine 5'-diphosphate:oxidized-thioredoxin | UDP + trdrd -> H2O + dUDP + trdox | cytosol | 1.17.4.1 | - | -
(S)-Dihydroorotate:(acceptor) oxidoreductase | NADH + H+ + Orotate -> NAD + S-Dihydroorotate | cytosol | 1.3.1.14, 1.3.99.11, 1.3.3.2 | - | -
(S)-dihydroorotate:quinone oxidoreductase | S-Dihydroorotate + Chinone -> Orotate + Quinol | cytosol | 1.3.5.2 | - | -
Orotidine-5'-phosphate:pyrophosphate phosphoribosyltransferase | PRPP + Orotate -> PPi + Orotidylic acid | cytosol | 2.4.2.10 | - | -

Subsystem: Pyrimidine metabolism